Organism: Shewanella insulae. Proteins placed by automatic annotation (unreviewed entries).

Sub-pathway: phenylpyruvate from prephenate
Step 1 of 1: prephenate dehydratase (EC 4.2.1.51). Genes: GNT65_05140 (A0A6L7HUR4)
  prephenate + H(+) = 3-phenylpyruvate + CO2 + H2O [RHEA:21648]

Pathway: L-phenylalanine biosynthesis (amino-acid biosynthesis) in Shewanella insulae.
